Organism: Niallia endozanthoxylica. Proteins placed by automatic annotation (unreviewed entries).

Member: UDP-glucose 4-epimerase (EC 5.1.3.2). Genes: galE (F4V44_24045, A0A5J5H167), galE (F4V44_00315, A0A5J5I9B0)
  UDP-alpha-D-glucose = UDP-alpha-D-galactose [RHEA:22168]

Pathway: galactose metabolism (carbohydrate metabolism) in Niallia endozanthoxylica.
